# Photosynthesis > photophosphorylation > photosystem II > photosynthetic acclimation

Organism: Carpinus fangiana
Source: MapMan bin assignment (PLAZA 5.0)

Photosynthesis > photophosphorylation > photosystem II > photosynthetic acclimation > regulatory phosphorylation (3):
Cfa011770 Cfa016212 Cfa017013

Photosynthesis > photophosphorylation > photosystem II > photosynthetic acclimation > regulatory acetylation (1):
Cfa017002

Photosynthesis > photophosphorylation > photosystem II > photosynthetic acclimation > non-photochemical quenching (NPQ) (6):
- Cfa012886
- Cfa006468
- Cfa006727
- Cfa009833
- Cfa016019
- Cfa004025

Photosynthesis > photophosphorylation > photosystem II > photosynthetic acclimation > thylakoid grana stacking (5):
Cfa003728, Cfa003843, Cfa004354, Cfa018991, Cfa019345

Photosynthesis > photophosphorylation > photosystem II > photosynthetic acclimation > acclimation factor activities (5):
- Cfa001558
- Cfa002750
- Cfa004569
- Cfa007944
- Cfa009156

Identifier: 1.1.1.5
Parent bin: Photosynthesis > photophosphorylation > photosystem II
Child terms with annotated genes: Photosynthesis > photophosphorylation > photosystem II > photosynthetic acclimation > regulatory phosphorylation (3); Photosynthesis > photophosphorylation > photosystem II > photosynthetic acclimation > regulatory acetylation (1); Photosynthesis > photophosphorylation > photosystem II > photosynthetic acclimation > non-photochemical quenching (NPQ) (6); Photosynthesis > photophosphorylation > photosystem II > photosynthetic acclimation > thylakoid grana stacking (5); Photosynthesis > photophosphorylation > photosystem II > photosynthetic acclimation > acclimation factor activities (5)
